Reactions with no subsystem in Pediococcus acidilactici ERR2221299
Subsystem of AGORA2 Pediococcus acidilactici ERR2221299, a genome-scale metabolic model of Pediococcus acidilactici ERR2221299, version 2.01. It holds 1 reaction.

- 0.0030965 10-Formyltetrahydrofolate + 0.0030965 2-Demethylmenaquinone 8 + 0.0030965 5-Methyltetrahydrofolate + 0.0030965 acyl carrier protein + 0.025011 Peptidoglycan polymer (n subunits) + 0.0030965 Adenosylcobalamin + 0.42793 L-alanine + 0.0030965 S-Adenosyl-L-methionine + 0.2467 L-arginine + 0.20083 L-asparagine + 0.20083 L-aspartate + 40.1102 ATP + 0.0030965 calcium(2+) + 0.0030965 Chloride + 0.010648 cardiolipin (tetraoctadecanoyl, n-C18:0) + 0.010648 cardiolipin (14-methyl-hexadecanoyl, anteiso-C17) + 0.010648 cardiolipin (15-methyl-hexadecanoyl, iso-C17) + 0.0030965 CoA + 0.0030965 Co2+ + 0.084104 CTP + 0.0030965 Cu2+ + 0.076147 L-cysteine + 0.018566 dATP + 0.013478 dCTP + 0.013478 dGTP + DNA replication + 0.018566 dTTP + 0.0030965 FAD + 0.0030965 Fe2+ + 0.0030965 Fe3+ + 0.21909 L-glutamine + 0.21909 L-glutamate + 0.50987 Glycine + 0.001806 glycerol teichoic acid (n=45), linked, unsubstituted + 0.001806 glycerol teichoic acid (n=45), linked, D-ala substituted + 0.001806 glycerol teichoic acid (n=45), linked, glucose substituted + 0.0030965 Reduced glutathione + 0.13541 GTP + 35.5403 H2O + 0.079264 L-histidine + 0.2418 L-isoleucine + 0.0030965 potassium + 0.37539 L-leucine + 0.28544 L-lysine + 0.1278 L-methionine + 0.0030965 magnesium + 0.0030965 Mn2+ + 0.0030965 Menaquinone 8 + 0.0030965 NAD+ + 0.0030965 NADP+ + 0.010648 phosphatidylethanolamine (dioctadecanoyl, n-C18:0) + 0.010648 Phosphatidylethanolamine (14-methyl-hexadecanoyl, anteiso-C17) + 0.010648 Phosphatidylethanolamine (15-methyl-hexadecanoyl, iso-C17) + 0.010648 Phosphatidylglycerol (dioctadecanoyl, n-C18:0) + 0.010648 Phosphatidylglycerol (14-methyl-hexadecanoyl, anteiso-C17) + 0.010648 Phosphatidylglycerol (15-methyl-hexadecanoyl, iso-C17) + 0.15452 L-phenylalanine + 0.0030965 Protoheme + 0.18435 L-proline + Protein biosynthesis + 0.0030965 Putrescine + 0.0030965 Pyridoxal 5-phosphate + 0.0030965 Ubiquinone-8 + 0.0030965 Riboflavin + RNA transcription + 0.17946 L-serine + 0.0030965 Siroheme + 0.0030965 sulfate + 0.0030965 Spermidine + 0.001885 minor teichoic acid (acetylgalactosamine glucose phosphate, n=30) + 0.0030965 5,6,7,8-Tetrahydrofolate + 0.0030965 Thiamine diphosphate + 0.21107 L-threonine + 0.047202 L-tryptophan + 0.12068 L-tyrosine + 0.025011 Undecaprenyl diphosphate + 0.090832 UTP + 0.35223 L-valine + 0.0030965 Zinc -> 0.025011 Peptidoglycan polymer (n-1 subunits) + 40 ADP + 0.0030965 apoprotein + Produced biomass + 0.0030965 Cobinamide + 0.0030965 5,6-Dimethylbenzimidazole + 40 H+ + 39.9969 phosphate + 0.48461 Diphosphate in the cytoplasm. bio1, no gene assigned.